Heme O biosynthesis in Pusillimonas minor

Class: Porphyrin-containing compound metabolism. Proteins placed by automatic annotation (unreviewed entries).

Sub-pathway: heme O from protoheme
Step 1 of 1: heme o synthase (EC 2.5.1.141). Genes: ctaB (GTU67_08745, A0A842HT52)
  heme b + (2E,6E)-farnesyl diphosphate + H2O = Fe(II)-heme o + diphosphate [RHEA:28070]
